L-aspartate biosynthesis

Organism: Shewanella oneidensis MR-1
Source: SONE211586Cyc 22.5 (computationally predicted pathway/genome database)

Identifier: ASPARTATESYN-PWY
Synonyms: L-aspartate biosynthesis and degradation
Pathway class: L-aspartate Biosynthesis
Part of: aspartate superpathway; superpathway of L-methionine biosynthesis (transsulfuration); superpathway of L-isoleucine biosynthesis I; superpathway of L-threonine biosynthesis; superpathway of L-methionine biosynthesis (by sulfhydrylation)
Evidence: computational

Reactions in order:
1. L-glutamate + oxaloacetate <=> L-aspartate + 2-oxoglutarate (EC 2.6.1.1; ASPAMINOTRANS-RXN)
   enzyme: aspartate aminotransferase AspC, encoded by aspC (SO_2350), aspC (SO_2406); located in cytosol

Genes (1): aspC
